Organism: Tripterygium wilfordii
Source: MapMan bin assignment (PLAZA 5.0)

Nuclear-encoded organellar (5):
TWI32G0698, TWI32G0958, TWI34G0346, TWI60G1720, TWI75G0928

Plastid-encoded (PEP) complex (25):
TWI14G0416, TWI15G0191, TWI15G0555, TWI18G0256, TWI18G1070, TWI23G0525, TWI23G0930, TWI36G1174, TWI36G1400, TWI38G1305, TWI38G2317, TWI39G0006, TWI60G1049, TWI60G1100, TWI63G1685, TWI73G0822, TWI73G1267, TWI74G0485, TWI74G0988, TWI74G1262, TWI75G0004, TWI75G1337, TWI75G1604, TWI75G1874, TWI79G0292

MapMan bin: RNA biosynthesis > organelle machinery > RNA polymerase activities
Identifier: 15.6.1
Parent bin: RNA biosynthesis > organelle machinery
Child terms with annotated genes: RNA biosynthesis > organelle machinery > RNA polymerase activities > nuclear-encoded organellar RNA polymerase (NEP) (5); RNA biosynthesis > organelle machinery > RNA polymerase activities > plastid-encoded RNA polymerase (PEP) complex (25)
